MapMan bin: Cell wall > cutin and suberin > cuticular lipid formation > omega-hydroxy fatty acyl dehydrogenase
Species: Arabidopsis thaliana
Database: MapMan bin assignment (Mercator4 X4, Ensembl Plants 39)
Identifier: 21.9.1.4
Parent bin: Cell wall > cutin and suberin > cuticular lipid formation

Genes assigned to this bin (1):
- HTH (Glucose-methanol-choline (GMC) oxidoreductase family protein)
